Organism: Idiomarina seosinensis. Proteins placed by automatic annotation (unreviewed entries).

Other members. Genes: CWI81_06835 (A0A432ZD13)

Pathway: adenosylcobalamin biosynthesis (cofactor biosynthesis) in Idiomarina seosinensis.
